Pyrimidine metabolism - Periplaneta americana (American cockroach)
KEGG pathway pame00240
Organism: Periplaneta americana (American cockroach) (Eukaryotes > Animals > Insects > other Insecta)
Projected from a reference pathway through KEGG orthologs, so not all of it need apply to this organism.
Class: Metabolism > Nucleotide metabolism

Pyrimidine degradation, uracil => beta-alanine, thymine => 3-aminoisobutanoate (module M00046, complete in this genome)
(1) Uracil <=> 5,6-Dihydrouracil. 5,6-Dihydrouracil + NADP+ <=> Uracil + NADPH + H+ (R00978, EC 1.3.1.2). Catalysed by dihydropyrimidine dehydrogenase (NADP+): su(r) (138703172).
(2) 5,6-Dihydrouracil <=> 3-Ureidopropionate. 5,6-Dihydrouracil + H2O <=> 3-Ureidopropionate (R02269, EC 3.5.2.2). Catalysed by dihydropyrimidinase: CRMP (138708130).
(3) 3-Ureidopropionate => beta-Alanine. 3-Ureidopropionate + H2O <=> beta-Alanine + CO2 + Ammonia (R00905, EC 3.5.1.6). Catalysed by beta-ureidopropionase: 138701103.
(4) New starting compound: Thymine <=> (R)-5,6-Dihydrothymine. (R)-5,6-Dihydrothymine + NADP+ <=> Thymine + NADPH + H+ (R01415, EC 1.3.1.2). Catalysed by dihydropyrimidine dehydrogenase (NADP+): su(r).
(5) (R)-5,6-Dihydrothymine <=> (R)-3-Ureidoisobutyrate. (R)-5,6-Dihydrothymine + H2O <=> (R)-3-Ureidoisobutyrate (R03055, EC 3.5.2.2). Catalysed by dihydropyrimidinase: CRMP.
(6) (R)-3-Ureidoisobutyrate => (R)-3-Amino-2-methylpropanoate. (R)-3-Ureidoisobutyrate + H2O <=> (R)-3-Amino-2-methylpropanoate + CO2 + Ammonia (R04666, EC 3.5.1.6). Catalysed by beta-ureidopropionase: 138701103.

Pyrimidine deoxyribonucleotide biosynthesis, UDP => dTTP (module M00938, complete in this genome)
(1) UDP => dUDP. dUDP + Thioredoxin disulfide + H2O <=> Thioredoxin + UDP (R02018, EC 1.17.4.1). Catalysed by ribonucleoside-diphosphate reductase subunit M1: RnrL (138708999); ribonucleoside-diphosphate reductase subunit M2: RnrS (138710483).
(2) dUDP <=> dUTP. ATP + dUDP <=> ADP + dUTP (R02331, EC 2.7.4.6). Catalysed by nucleoside-diphosphate kinase: nmdyn-D7 (138704753), 138707848, awd (138707854), 138713338.
(3) dUTP => dUMP. dUTP + H2O <=> dUMP + Diphosphate (R02100, EC 3.6.1.23). Catalysed by dUTP diphosphatase: dUTPase (138702561).
(4) dUMP => dTMP. dUMP + 5,10-Methylenetetrahydrofolate <=> Dihydrofolate + dTMP (R02101, EC 2.1.1.45). Catalysed by thymidylate synthase: Ts (138697666).
(5) dTMP => dTDP. ATP + dTMP <=> ADP + dTDP (R02094, EC 2.7.4.9). Catalysed by dTMP kinase: 138699973.
(6) dTDP <=> dTTP. ATP + dTDP <=> ADP + dTTP (R02093, EC 2.7.4.6). Catalysed by nucleoside-diphosphate kinase: nmdyn-D7, 138707848, awd, 138713338.

Pyrimidine ribonucleotide biosynthesis, UMP => UDP/UTP,CDP/CTP (module M00052, complete in this genome)
(1) UMP <=> UDP. ATP + UMP <=> ADP + UDP (R00158, EC 2.7.4.14). Catalysed by UMP-CMP kinase: 138698689, 138707468; UMP-CMP kinase 2, mitochondrial: 138705883.
(2) UDP <=> UTP. ATP + UDP <=> ADP + UTP (R00156, EC 2.7.4.6). Catalysed by nucleoside-diphosphate kinase: nmdyn-D7, 138707848, awd, 138713338.
(3) UTP => CTP. ATP + UTP + Ammonia <=> ADP + Orthophosphate + CTP (R00571, EC 6.3.4.2). Catalysed by CTP synthase: Ctps (138695979). Alternatively: ATP + UTP + L-Glutamine + H2O <=> ADP + Orthophosphate + CTP + L-Glutamate (R00573, EC 6.3.4.2). Catalysed by CTP synthase: Ctps.
(4) CTP <=> CDP. ATP + CDP <=> ADP + CTP (R00570, EC 2.7.4.6). Catalysed by nucleoside-diphosphate kinase: nmdyn-D7, 138707848, awd, 138713338.

Deoxyribonucleotide biosynthesis, ADP/GDP/CDP/UDP => dATP/dGTP/dCTP/dUTP (module M00053, complete in this genome)
(1) ADP => dADP. dADP + Thioredoxin disulfide + H2O <=> Thioredoxin + ADP (R02017, EC 1.17.4.1). Catalysed by ribonucleoside-diphosphate reductase subunit M1: RnrL; ribonucleoside-diphosphate reductase subunit M2: RnrS.
(2) dADP => dATP. ATP + dADP <=> ADP + dATP (R01137, EC 2.7.4.6). Catalysed by nucleoside-diphosphate kinase: nmdyn-D7, 138707848, awd, 138713338.
(3) New starting compound: GDP => dGDP. dGDP + Thioredoxin disulfide + H2O <=> GDP + Thioredoxin (R02019, EC 1.17.4.1). Catalysed by ribonucleoside-diphosphate reductase subunit M1: RnrL; ribonucleoside-diphosphate reductase subunit M2: RnrS.
(4) dGDP => dGTP. ATP + dGDP <=> ADP + dGTP (R01857, EC 2.7.4.6). Catalysed by nucleoside-diphosphate kinase: nmdyn-D7, 138707848, awd, 138713338.
(5) New starting compound: CDP => dCDP. dCDP + Thioredoxin disulfide + H2O <=> Thioredoxin + CDP (R02024, EC 1.17.4.1). Catalysed by ribonucleoside-diphosphate reductase subunit M1: RnrL; ribonucleoside-diphosphate reductase subunit M2: RnrS.
(6) dCDP <=> dCTP. ATP + dCDP <=> ADP + dCTP (R02326, EC 2.7.4.6). Catalysed by nucleoside-diphosphate kinase: nmdyn-D7, 138707848, awd, 138713338.
(7) New starting compound: UDP => dUDP. Reaction R02018 (RnrL, RnrS), as in step 1 of module M00938.
(8) dUDP <=> dUTP. Reaction R02331 (nmdyn-D7, 138707848, awd, 138713338), as in step 2 of module M00938.

De novo pyrimidine biosynthesis, glutamine (+ PRPP) => UMP (module M00051, partly present)
(1) L-Glutamine => Carbamoyl phosphate. 2 ATP + L-Glutamine + HCO3- + H2O <=> 2 ADP + Orthophosphate + L-Glutamate + Carbamoyl phosphate (R00575, EC 6.3.5.5). Catalysed by carbamoyl-phosphate synthase / aspartate carbamoyltransferase / dihydroorotase: r (138696230).
(2) Carbamoyl phosphate => N-Carbamoyl-L-aspartate. Carbamoyl phosphate + L-Aspartate <=> Orthophosphate + N-Carbamoyl-L-aspartate (R01397, EC 2.1.3.2). Catalysed by carbamoyl-phosphate synthase / aspartate carbamoyltransferase / dihydroorotase: r.
(3) N-Carbamoyl-L-aspartate <=> (S)-Dihydroorotate. (S)-Dihydroorotate + H2O <=> N-Carbamoyl-L-aspartate (R01993, EC 3.5.2.3). Catalysed by carbamoyl-phosphate synthase / aspartate carbamoyltransferase / dihydroorotase: r.
(4) (S)-Dihydroorotate <=> Orotate. (S)-Dihydroorotate + Quinone <=> Orotate + Hydroquinone (R01868, EC 1.3.5.2). Catalysed by dihydroorotate dehydrogenase: Dhod (138713947).
(5) Orotate + 5-Phospho-alpha-D-ribose 1-diphosphate <=> Orotidine 5'-phosphate. Orotidine 5'-phosphate + Diphosphate <=> Orotate + 5-Phospho-alpha-D-ribose 1-diphosphate (R01870, EC 2.4.2.10). Catalysed by uridine monophosphate synthetase: r-l (138701790).
(6) Orotidine 5'-phosphate => UMP. Orotidine 5'-phosphate <=> UMP + CO2 (R00965, EC 4.1.1.23). Catalysed by uridine monophosphate synthetase: r-l.

Further reactions
- UMP => Uridine. UMP + H2O <=> Uridine + Orthophosphate (R00963, EC 3.1.3.5). Catalysed by 5'-nucleotidase: 138696012, Nt5b (138696607); 5'-nucleotidase: 138712174, 138712175.
- Uridine => UMP. ATP + Uridine <=> ADP + UMP (R00964, EC 2.7.1.48). Catalysed by uridine kinase: Uck (138704948), l(2)k01209 (138713706).
- Uracil <=> Pseudouridine 5'-phosphate. Uracil + D-Ribose 5-phosphate <=> Pseudouridine 5'-phosphate + H2O (R01055, EC 4.2.1.70). Catalysed by pseudouridylate synthase / pseudouridine kinase: 138704893.
- Uridine => UMP. UTP + Uridine <=> UDP + UMP (R00967). Catalysed by uridine kinase: Uck, l(2)k01209.
- Uridine => UMP. GTP + Uridine <=> GDP + UMP (R00968, EC 2.7.1.48). Catalysed by uridine kinase: Uck, l(2)k01209.
- Uridine => UMP. ITP + Uridine <=> IDP + UMP (R00970). Catalysed by uridine kinase: Uck, l(2)k01209.
- Uridine <=> Uracil. Uridine + Orthophosphate <=> Uracil + alpha-D-Ribose 1-phosphate (R01876, EC 2.4.2.3). Catalysed by uridine phosphorylase: 138700025.
- Uridine => UMP. dGTP + Uridine <=> dGDP + UMP (R01880). Catalysed by uridine kinase: Uck, l(2)k01209.
- Uridine => UMP. dTTP + Uridine <=> dTDP + UMP (R02097). Catalysed by uridine kinase: Uck, l(2)k01209.
- Uridine => UMP. dCTP + Uridine <=> dCDP + UMP (R02327). Catalysed by uridine kinase: Uck, l(2)k01209.
- Uridine => UMP. dUTP + Uridine <=> dUDP + UMP (R02332). Catalysed by uridine kinase: Uck, l(2)k01209.
- UDP => UMP. UDP + H2O <=> UMP + Orthophosphate (R00155, EC 3.6.1.6). Catalysed by ectonucleoside triphosphate diphosphohydrolase 5/6: NTPase (138701396); soluble calcium-activated nucleotidase 1: 138706067.
- dUMP => dUDP. ATP + dUMP <=> ADP + dUDP (R02098, EC 2.7.4.9). Catalysed by dTMP kinase: 138699973.
- dUMP => Deoxyuridine. dUMP + H2O <=> Deoxyuridine + Orthophosphate (R02102, EC 3.1.3.5, 3.1.3.89). Catalysed by 5'-nucleotidase: 138696012, Nt5b; 5'-deoxynucleotidase: 138715316; 5'-nucleotidase: 138712174, 138712175.
- Deoxyuridine => dUMP. ATP + Deoxyuridine <=> ADP + dUMP (R02099, EC 2.7.1.145, 2.7.1.21). Catalysed by thymidine kinase: 138701811; deoxynucleoside kinase: dnk (138699851).
- Deoxyuridine <=> Uracil. Deoxyuridine + Orthophosphate <=> Uracil + 2-Deoxy-D-ribose 1-phosphate (R02484, EC 2.4.2.3, 2.4.2.4). Catalysed by uridine phosphorylase: 138700025; thymidine phosphorylase: 138696799.
- dTMP => Thymidine. dTMP + H2O <=> Thymidine + Orthophosphate (R01569, EC 3.1.3.5, 3.1.3.89). Catalysed by 5'-nucleotidase: 138696012, Nt5b; 5'-deoxynucleotidase: 138715316; 5'-nucleotidase: 138712174, 138712175.
- Thymidine => dTMP. ATP + Thymidine <=> ADP + dTMP (R01567, EC 2.7.1.145, 2.7.1.21). Catalysed by thymidine kinase: 138701811; deoxynucleoside kinase: dnk.
- Thymidine <=> Thymine + 2-Deoxy-D-ribose 1-phosphate. Thymidine + Orthophosphate <=> Thymine + 2-Deoxy-D-ribose 1-phosphate (R01570, EC 2.4.2.4). Catalysed by thymidine phosphorylase: 138696799.
- Cytidine => CMP. ATP + Cytidine <=> ADP + CMP (R00513, EC 2.7.1.48). Catalysed by uridine kinase: Uck, l(2)k01209.
- CMP => Cytidine. CMP + H2O <=> Cytidine + Orthophosphate (R00511, EC 3.1.3.5, 3.1.3.91). Catalysed by 5'-nucleotidase: 138696012, Nt5b; 5'-nucleotidase: 138712174, 138712175; 7-methylguanosine nucleotidase: cN-IIIB (138694997).
- Cytidine => CMP. UTP + Cytidine <=> UDP + CMP (R00516). Catalysed by uridine kinase: Uck, l(2)k01209.
- CMP <=> CDP. ATP + CMP <=> ADP + CDP (R00512, EC 2.7.4.14). Catalysed by UMP-CMP kinase: 138698689, 138707468; UMP-CMP kinase 2, mitochondrial: 138705883.
- dCMP => dUMP. dCMP + H2O <=> dUMP + Ammonia (R01663, EC 3.5.4.12). Catalysed by dCMP deaminase: 138697659.
- dCMP => Deoxycytidine. dCMP + H2O <=> Deoxycytidine + Orthophosphate (R01664, EC 3.1.3.5, 3.1.3.89). Catalysed by 5'-nucleotidase: 138696012, Nt5b; 5'-deoxynucleotidase: 138715316; 5'-nucleotidase: 138712174, 138712175.
- Deoxycytidine => dCMP. ATP + Deoxycytidine <=> ADP + dCMP (R01666, EC 2.7.1.145). Catalysed by deoxynucleoside kinase: dnk.
- dCMP <=> dCDP. ATP + dCMP <=> ADP + dCDP (R01665, EC 2.7.4.14). Catalysed by UMP-CMP kinase: 138698689, 138707468; UMP-CMP kinase 2, mitochondrial: 138705883.
- 2'-Deoxy-5-hydroxymethylcytidine-5'-diphosphate => 2'-Deoxy-5-hydroxymethylcytidine-5'-triphosphate. 2'-Deoxy-5-hydroxymethylcytidine-5'-diphosphate + ATP <=> 2'-Deoxy-5-hydroxymethylcytidine-5'-triphosphate + ADP (R00139, EC 2.7.4.6). Catalysed by nucleoside-diphosphate kinase: nmdyn-D7, 138707848, awd, 138713338.
- Cytidine => CMP. GTP + Cytidine <=> GDP + CMP (R00517, EC 2.7.1.48). Catalysed by uridine kinase: Uck, l(2)k01209.
- Cytidine => CMP. dATP + Cytidine <=> dADP + CMP (R01548). Catalysed by uridine kinase: Uck, l(2)k01209.
- Cytidine => CMP. dGTP + Cytidine <=> dGDP + CMP (R02091). Catalysed by uridine kinase: Uck, l(2)k01209.
- Cytidine => CMP. dCTP + Cytidine <=> dCDP + CMP (R02371). Catalysed by uridine kinase: Uck, l(2)k01209.
- Cytidine => CMP. dUTP + Cytidine <=> dUDP + CMP (R02372). Catalysed by uridine kinase: Uck, l(2)k01209.
- P1,P4-Bis(5'-uridyl) tetraphosphate => UTP. P1,P4-Bis(5'-uridyl) tetraphosphate + H2O <=> UTP + UMP (R00969, EC 3.6.1.17). Catalysed by bis(5'-nucleosidyl)-tetraphosphatase: Datp (138696822).
- Pseudouridine => Pseudouridine 5'-phosphate. ATP + Pseudouridine <=> ADP + Pseudouridine 5'-phosphate (R03315, EC 2.7.1.83). Catalysed by pseudouridylate synthase / pseudouridine kinase: 138704893.

Modules complete in this genome
- Pyrimidine degradation, uracil => beta-alanine, thymine => 3-aminoisobutanoate (M00046)
- Pyrimidine ribonucleotide biosynthesis, UMP => UDP/UTP,CDP/CTP (M00052)
- Deoxyribonucleotide biosynthesis, ADP/GDP/CDP/UDP => dATP/dGTP/dCTP/dUTP (M00053)
- Pyrimidine deoxyribonucleotide biosynthesis, UDP => dTTP (M00938)
